EMBL GEMs Humibacter albus DSM 18994: PHAs Metabolism
Organism: Humibacter albus DSM 18994
4 reactions and 1 gene.
The model file names no subsystems; reactions are grouped by the subsystem or pathway that their identifiers have in BiGG, VMH, KEGG or MetaCyc, so a group may be only a fragment of its pathway.

- (R)-3-Hydroxydodecanoyl-[acyl-carrier protein] + CoA <=> Acyl carrier protein + (R)-3-Hydroxydodecanoyl-CoA in the cytosol. 3 Hydroxyacyl ACPCoA Transacylase, no gene assigned.
- (R)-3-Hydroxyoctanoyl-[acyl-carrier protein] + CoA <=> Acyl carrier protein + (R)-Hydroxyoctanoyl-CoA in the cytosol. 3 Hydroxyacyl ACPCoA Transacylase, no gene assigned.
- 3-Oxooctanoyl-CoA + H+ + NADPH <=> NADP+ + (R)-Hydroxyoctanoyl-CoA in the cytosol. 3R  3 Hydroxyacyl CoANADP oxidoreductase (EC 1.1.1.36), encoded by WP_022900028.1.
- 3-Oxododecanoyl-CoA + H+ + NADPH <=> NADP+ + (R)-3-Hydroxydodecanoyl-CoA in the cytosol. R  Hydroxyacyl CoANADP oxidoreductase, encoded by WP_022900028.1.